Alpha-ribazole biosynthesis in Deinococcus psychrotolerans

Class: Nucleoside biosynthesis. Proteins placed by automatic annotation (unreviewed entries).

Sub-pathway: alpha-ribazole from 5,6-dimethylbenzimidazole
Step 1 of 2: nicotinate-nucleotide--dimethylbenzimidazole phosphoribosyltransferase (EC 2.4.2.21). Genes: cobT (EHF33_19190, A0A3G8YJW2)
  5,6-dimethylbenzimidazole + nicotinate beta-D-ribonucleotide = alpha-ribazole 5'-phosphate + nicotinate + H(+) [RHEA:11196]
